A KEGG organism pathway
Organism: Corynebacterium imitans (Prokaryotes > Bacteria > Actinomycetota > Corynebacterium)
Projected from a reference pathway through KEGG orthologs, so not all of it need apply to this organism.
Only part of this genome's gene assignments is listed here.

## Reactions
Propanoyl-CoA => (S)-Methylmalonyl-CoA. ATP + Propanoyl-CoA + HCO3- <=> ADP + Orthophosphate + (S)-Methylmalonyl-CoA (R01859, EC 6.4.1.3). Catalysed by acetyl-CoA/propionyl-CoA/long-chain acyl-CoA carboxylase, biotin carboxylase, biotin carboxyl carrier protein: CIMIT_02570; propionyl-CoA/long-chain acyl-CoA carboxylase carboxyl transferase subunit: CIMIT_02610, CIMIT_02660; acyl-CoA carboxylase epsilon subunit: CIMIT_02605.
Oxaloacetate + Propanoyl-CoA <=> 2-Methylcitrate. 2-Methylcitrate + CoA <=> Propanoyl-CoA + Oxaloacetate + H2O (R00931, EC 2.3.3.5). Catalysed by 2-methylcitrate synthase: CIMIT_02540.
2-Methylcitrate => (Z)-But-2-ene-1,2,3-tricarboxylate. 2-Methylcitrate <=> (Z)-But-2-ene-1,2,3-tricarboxylate + H2O (R04424, EC 4.2.1.79). Catalysed by 2-methylcitrate dehydratase: CIMIT_02530.
(Z)-But-2-ene-1,2,3-tricarboxylate <=> (2S,3R)-3-Hydroxybutane-1,2,3-tricarboxylate. (2S,3R)-3-Hydroxybutane-1,2,3-tricarboxylate <=> (Z)-But-2-ene-1,2,3-tricarboxylate + H2O (R04425, EC 4.2.1.99). Catalysed by aconitate hydratase A / 2-methylisocitrate dehydratase: acnA (CIMIT_06530).
(2S,3R)-3-Hydroxybutane-1,2,3-tricarboxylate <=> Succinate. (2S,3R)-3-Hydroxybutane-1,2,3-tricarboxylate <=> Pyruvate + Succinate (R00409, EC 4.1.3.30). Catalysed by methylisocitrate lyase: CIMIT_02535.
Propanoyl phosphate <=> Propanoyl-CoA. Propanoyl-CoA + Orthophosphate <=> Propanoyl phosphate + CoA (R00921, EC 2.3.1.8). Catalysed by phosphate acetyltransferase: CIMIT_10510.
2-Oxobutanoate <=> Propanoyl-CoA. 2-Oxobutanoate + CoA <=> Propanoyl-CoA + Formate (R06987, EC 2.3.1.54). Catalysed by formate C-acetyltransferase: CIMIT_06245.
Enzyme N6-(dihydrolipoyl)lysine => Enzyme N6-(lipoyl)lysine. Enzyme N6-(dihydrolipoyl)lysine + NAD+ <=> Enzyme N6-(lipoyl)lysine + NADH + H+ (R07618, EC 1.8.1.4). Catalysed by dihydrolipoyl dehydrogenase: CIMIT_01195.
Propanoate <=> Propanoyl phosphate. ATP + Propanoate <=> ADP + Propanoyl phosphate (R01353, EC 2.7.2.1). Catalysed by acetate kinase: CIMIT_10505.
Acetyl-CoA => Malonyl-CoA. ATP + Acetyl-CoA + HCO3- <=> ADP + Orthophosphate + Malonyl-CoA (R00742, EC 6.4.1.2). Catalysed by acetyl-CoA carboxylase, biotin carboxylase subunit: CIMIT_03140; acetyl-CoA/propionyl-CoA/long-chain acyl-CoA carboxylase, biotin carboxylase, biotin carboxyl carrier protein: CIMIT_02570.
2-Hydroxybutanoic acid <=> 2-Oxobutanoate. 2-Hydroxybutanoic acid + NAD+ <=> 2-Oxobutanoate + NADH + H+ (R01000, EC 1.1.1.27). Catalysed by L-lactate dehydrogenase: ldh (CIMIT_04685).

The pathway described above: Propanoate metabolism - Corynebacterium imitans
KEGG pathway cii00640
Class: Metabolism > Carbohydrate metabolism

## Modules complete in this genome
Methylcitrate cycle (M00982)
